# Glycerophospholipid metabolism - Pseudomonas monsensis
KEGG pathway pmoe00564
Organism: Pseudomonas monsensis (Prokaryotes > Bacteria > other Gammaproteobacteria > Pseudomonas)
Projected from a reference pathway through KEGG orthologs, so not all of it need apply to this organism.
Class: Metabolism > Lipid metabolism

Phosphatidylethanolamine (PE) biosynthesis, PA => PS => PE (module M00093, complete in this genome):
1) Phosphatidate => CDP-diacylglycerol. CTP + Phosphatidate <=> Diphosphate + CDP-diacylglycerol (R01799, EC 2.7.7.41). Catalysed by phosphatidate cytidylyltransferase: HV782_006600.
2) CDP-diacylglycerol => Phosphatidylserine. CDP-diacylglycerol + L-Serine <=> CMP + Phosphatidylserine (R01800, EC 2.7.8.8). Catalysed by CDP-diacylglycerol---serine O-phosphatidyltransferase: pssA (HV782_015625); CDP-diacylglycerol---serine O-phosphatidyltransferase: pssA (HV782_024670).
3) Phosphatidylserine => Phosphatidylethanolamine. Phosphatidylserine <=> Phosphatidylethanolamine + CO2 (R02055, EC 4.1.1.65). Catalysed by phosphatidylserine decarboxylase: psd (HV782_003505).

Further reactions:
- 1,2-Diacyl-sn-glycerol => Phosphatidate. ATP + 1,2-Diacyl-sn-glycerol <=> ADP + Phosphatidate (R02240, EC 2.7.1.107). Catalysed by diacylglycerol kinase (ATP): HV782_006960.
- sn-Glycero-3-phosphocholine => sn-Glycerol 3-phosphate + Choline. sn-Glycero-3-phosphocholine + H2O <=> Choline + sn-Glycerol 3-phosphate (R01030, EC 3.1.4.46). Catalysed by glycerophosphoryl diester phosphodiesterase: HV782_019740, HV782_022055.
- sn-Glycerol 3-phosphate <=> Glycerone phosphate. sn-Glycerol 3-phosphate + NAD+ <=> Glycerone phosphate + NADH + H+ (R00842, EC 1.1.1.94). Catalysed by glycerol-3-phosphate dehydrogenase (NAD(P)+): HV782_021490.
- 1-Acyl-sn-glycerol 3-phosphate => Phosphatidate. Phosphatidate + CoA <=> 1-Acyl-sn-glycerol 3-phosphate + Acyl-CoA (R02241, EC 2.3.1.51). Catalysed by 1-acyl-sn-glycerol-3-phosphate acyltransferase: HV782_001060, HV782_009795.
- sn-Glycerol 3-phosphate <=> Glycerone phosphate. sn-Glycerol 3-phosphate + NADP+ <=> Glycerone phosphate + NADPH + H+ (R00844, EC 1.1.1.94). Catalysed by glycerol-3-phosphate dehydrogenase (NAD(P)+): HV782_021490.
- sn-Glycerol 3-phosphate <=> Glycerone phosphate. sn-Glycerol 3-phosphate + FAD <=> Glycerone phosphate + FADH2 (R00848, EC 1.1.5.3). Catalysed by glycerol-3-phosphate dehydrogenase: HV782_004675, glpD (HV782_023195).
- sn-Glycerol 3-phosphate => 1-Acyl-sn-glycerol 3-phosphate. sn-Glycerol 3-phosphate + Acyl-CoA <=> 1-Acyl-sn-glycerol 3-phosphate + CoA (R00851, EC 2.3.1.15). Catalysed by glycerol-3-phosphate O-acyltransferase: plsB (HV782_006500).
- sn-Glycerol 3-phosphate => 1-Acyl-sn-glycerol 3-phosphate. Acyl phosphate + sn-Glycerol 3-phosphate <=> 1-Acyl-sn-glycerol 3-phosphate + Orthophosphate (R12241, EC 2.3.1.275). Catalysed by acyl phosphate:glycerol-3-phosphate acyltransferase: plsY (HV782_026575).
- Ethanolamine <=> Acetaldehyde. Ethanolamine <=> Acetaldehyde + Ammonia (R00749, EC 4.3.1.7). Catalysed by ethanolamine ammonia-lyase large subunit: HV782_025745; ethanolamine ammonia-lyase small subunit: eutC (HV782_025750).
- sn-Glycero-3-phosphoethanolamine => Ethanolamine + sn-Glycerol 3-phosphate. sn-Glycero-3-phosphoethanolamine + H2O <=> Ethanolamine + sn-Glycerol 3-phosphate (R01470, EC 3.1.4.46). Catalysed by glycerophosphoryl diester phosphodiesterase: HV782_019740, HV782_022055.
- CDP-diacylglycerol => Phosphatidylglycerophosphate. CDP-diacylglycerol + sn-Glycerol 3-phosphate <=> CMP + Phosphatidylglycerophosphate (R01801, EC 2.7.8.5). Catalysed by CDP-diacylglycerol---glycerol-3-phosphate 3-phosphatidyltransferase: pgsA (HV782_013590).
- Phosphatidylglycerophosphate => Phosphatidylglycerol. Phosphatidylglycerophosphate + H2O <=> Phosphatidylglycerol + Orthophosphate (R02029, EC 3.1.3.27). Catalysed by phosphatidylglycerophosphatase A: HV782_025870.
- Phosphatidylglycerol => Cardiolipin. 2 Phosphatidylglycerol <=> Cardiolipin + Glycerol (R07390, EC 2.7.8.-). Catalysed by cardiolipin synthase A/B: cls (HV782_000805), HV782_007505, clsB (HV782_025990).
- Phosphatidylglycerol => Cardiolipin. Phosphatidylglycerol + Phosphatidylethanolamine <=> Cardiolipin + Ethanolamine (R11062, EC 2.7.8.-). Catalysed by cardiolipin synthase C: HV782_000090.
- CDP-diacylglycerol => Phosphatidylcholine. CDP-diacylglycerol + Choline <=> CMP + Phosphatidylcholine (R05794, EC 2.7.8.24). Catalysed by phosphatidylcholine synthase: HV782_011780.

Modules complete in this genome:
- Phosphatidylethanolamine (PE) biosynthesis, PA => PS => PE (M00093)
